Betaine biosynthesis via choline pathway in Gossypium anomalum

Class: Amine and polyamine biosynthesis. Proteins placed by automatic annotation (unreviewed entries).

Sub-pathway: betaine aldehyde from choline (monooxygenase route)
Step 1 of 1: choline monooxygenase (EC 1.14.15.7). Genes: CXB51_004750 (A0A8J6A1A3)
  choline + 2 reduced [2Fe-2S]-[ferredoxin] + O2 + 2 H(+) = betaine aldehyde hydrate + 2 oxidized [2Fe-2S]-[ferredoxin] + H2O [RHEA:17769]
